Chorismate biosynthesis in Tritonibacter aquimaris

Class: Metabolic intermediate biosynthesis. Proteins placed by automatic annotation (unreviewed entries).

Sub-pathway: chorismate from D-erythrose 4-phosphate and phosphoenolpyruvate
Step 1 of 7: 3-deoxy-7-phosphoheptulonate synthase (EC 2.5.1.54). Genes: GG681_12600 (A0A844AYS1)
  D-erythrose 4-phosphate + phosphoenolpyruvate + H2O = 7-phospho-2-dehydro-3-deoxy-D-arabino-heptonate + phosphate [RHEA:14717]
Step 2 of 7: 3-dehydroquinate synthase (EC 4.2.3.4). Genes: aroB (GG681_01655, A0A844ATH6)
  7-phospho-2-dehydro-3-deoxy-D-arabino-heptonate = 3-dehydroquinate + phosphate [RHEA:21968]
Step 3 of 7: 3-dehydroquinate dehydratase (EC 4.2.1.10). Genes: aroQ (GG681_02165, A0A844AMZ5)
  3-dehydroquinate = 3-dehydroshikimate + H2O [RHEA:21096]
Step 4 of 7: shikimate dehydrogenase (NADP(+)) (EC 1.1.1.25). Genes: aroE (GG681_04325, A0A844ATX3)
  shikimate + NADP(+) = 3-dehydroshikimate + NADPH + H(+) [RHEA:17737]
Step 5 of 7: shikimate kinase (EC 2.7.1.71). Genes: aroK (GG681_01650, A0A844AJC0)
  shikimate + ATP = 3-phosphoshikimate + ADP + H(+) [RHEA:13121]
Step 6 of 7: 3-phosphoshikimate 1-carboxyvinyltransferase (EC 2.5.1.19). Genes: aroA (GG681_13610, A0A844AW06)
  3-phosphoshikimate + phosphoenolpyruvate = 5-O-(1-carboxyvinyl)-3-phosphoshikimate + phosphate [RHEA:21256]
Step 7 of 7: chorismate synthase (EC 4.2.3.5). Genes: aroC (GG681_04865, A0A844AK66)
  5-O-(1-carboxyvinyl)-3-phosphoshikimate = chorismate + phosphate [RHEA:21020]
